Citrate cycle (TCA cycle) in Synechococcus sp. PCC 6312
Subsystem of KBase model GCF_000316685.1, a genome-scale metabolic model of Synechococcus sp. PCC 6312. It holds 6 reactions and 5 genes.
The model file names no subsystems; reactions are grouped by the subsystem or pathway that their identifiers have in BiGG, VMH, KEGG or MetaCyc, so a group may be only a fragment of its pathway.

- NAD + L-Malate <=> NADH + Oxaloacetate + H+ in the cytosol. (S)-malate:NAD+ oxidoreductase (EC 1.1.1.299, 1.1.1.37), encoded by SYN6312_RS01000. KEGG R00342.
- H2O + Acetyl-CoA + Oxaloacetate => CoA + H+ + Citrate in the cytosol. acetyl-CoA:oxaloacetate C-acetyltransferase (thioester-hydrolysing) (EC 2.3.3.1, 2.3.3.16, 2.3.3.3), encoded by SYN6312_RS12045. KEGG R00351.
- Citrate <=> H2O + cis-Aconitate in the cytosol. citrate hydro-lyase (cis-aconitate-forming) (EC 4.2.1.3, 4.2.1.4), encoded by SYN6312_RS14230. KEGG R01325.
- Isocitrate <=> H2O + cis-Aconitate in the cytosol. isocitrate hydro-lyase (cis-aconitate-forming) (EC 4.2.1.3), encoded by SYN6312_RS14230. KEGG R01900.
- NAD + Isocitrate => NADH + CO2 + 2-Oxoglutarate in the cytosol. Isocitrate:NAD+ oxidoreductase (decarboxylating) (EC 1.1.1.286, 1.1.1.41), encoded by SYN6312_RS10635. KEGG R00709.
- L-Malate <=> H2O + Fumarate in the cytosol. (S)-malate hydro-lyase (fumarate-forming) (EC 4.2.1.2), encoded by SYN6312_RS11225. KEGG R01082.